Organism: Pisum sativum
Source: MapMan bin assignment (PLAZA 5.0)

Genes assigned to this bin (1):
- Psat7g190240

MapMan bin: Polyamine metabolism > polyamine conjugation > spermidine disinapoyl transferase
Identifier: 8.4.1
Parent bin: Polyamine metabolism > polyamine conjugation
